Peptidoglycan recycling in Rhizobium altiplani

Class: Cell wall biogenesis. Proteins placed by automatic annotation (unreviewed entries).

Member: anhydro-N-acetylmuramic acid kinase (EC 2.7.1.170). Genes: anmK (AS026_06870, A0A109JLJ2)
  1,6-anhydro-N-acetyl-beta-muramate + ATP + H2O = N-acetyl-D-muramate 6-phosphate + ADP + H(+) [RHEA:24952]
